Organism: Lotus japonicus
Source: MapMan bin assignment (MapMan store resource 543)

SCHENGEN (SGN) signal transduction chain (7):
lotjagi6g1v0246100, lotjagi2g1v0345700, lotjagi4g1v0231900, lotjagi4g1v0018600, lotjagi2g1v0358800, lotjagi2g1v0437200, lotjagi4g1v0430800

Regulatory protein (1):
lotjagi4g1v0298100

Regulatory protein (1):
lotjagi2g1v0368200

Lignin polymerization scaffold protein (8):
lotjagi3g1v0429100, lotjagi5g1v0099800, lotjagi1g1v0505200, lotjagi5g1v0100000, lotjagi2g1v0301500, lotjagi3g1v0178400, lotjagi1g1v0619100, lotjagi5g1v0102500

MapMan bin: Cell wall organisation > Casparian strip formation
Identifier: 21.10
Parent bin: Cell wall organisation
Child terms with annotated genes: Cell wall organisation > Casparian strip formation > SCHENGEN (SGN) signal transduction chain (7); Cell wall organisation > Casparian strip formation > regulatory protein (MYB36) (1); Cell wall organisation > Casparian strip formation > regulatory protein (ESB1) (1); Cell wall organisation > Casparian strip formation > lignin polymerization scaffold protein (CASP) (8)
